Chorismate biosynthesis in Simkania negevensis Z

Class: Metabolic intermediate biosynthesis. Proteins placed by automatic annotation (unreviewed entries).

Sub-pathway: chorismate from D-erythrose 4-phosphate and phosphoenolpyruvate
Step 1 of 7: 3-deoxy-7-phosphoheptulonate synthase (EC 2.5.1.54). Genes: aroF-C (SNE_A14780, F8L940)
  D-erythrose 4-phosphate + phosphoenolpyruvate + H2O = 7-phospho-2-dehydro-3-deoxy-D-arabino-heptonate + phosphate [RHEA:14717]
Step 2 of 7: 3-dehydroquinate synthase (EC 4.2.3.4). Genes: aroB (SNE_A11900, F8L8E4)
  7-phospho-2-dehydro-3-deoxy-D-arabino-heptonate = 3-dehydroquinate + phosphate [RHEA:21968]
Step 3 of 7: 3-dehydroquinate dehydratase (EC 4.2.1.10); shikimate dehydrogenase (NADP(+)) (EC 1.1.1.25). Genes: eMB3004 (SNE_A11980, F8L8F2)
  3-dehydroquinate = 3-dehydroshikimate + H2O [RHEA:21096]
  shikimate + NADP(+) = 3-dehydroshikimate + NADPH + H(+) [RHEA:17737]
Step 5 of 7: shikimate kinase (EC 2.7.1.71). Genes: aROK (SNE_A11880, F8L8E2)
  shikimate + ATP = 3-phosphoshikimate + ADP + H(+) [RHEA:13121]
Step 6 of 7: 3-phosphoshikimate 1-carboxyvinyltransferase (EC 2.5.1.19). Genes: aroA (SNE_A11890, F8L8E3)
  3-phosphoshikimate + phosphoenolpyruvate = 5-O-(1-carboxyvinyl)-3-phosphoshikimate + phosphate [RHEA:21256]
Step 7 of 7: chorismate synthase (EC 4.2.3.5). Genes: aroC (SNE_A11870, F8L8E1)
  5-O-(1-carboxyvinyl)-3-phosphoshikimate = chorismate + phosphate [RHEA:21020]
